# Valine, leucine and isoleucine biosynthesis - Thermococcus camini
KEGG pathway tcq00290
Organism: Thermococcus camini (Prokaryotes > Archaea > Methanobacteriota > Thermococcus)
The steps and any description are KEGG's general ones. This genome's genes are matched to them by orthology.
Class: Metabolism > Amino acid metabolism

## Reactions
* Pyruvate => (S)-2-Acetolactate. (S)-2-Acetolactate + CO2 <=> 2 Pyruvate (R00226, EC 2.2.1.6). Catalysed by acetolactate synthase I/III small subunit: TIRI35C_1735.
* 2-Oxobutanoate => (S)-2-Aceto-2-hydroxybutanoate. Pyruvate + 2-Oxobutanoate <=> (S)-2-Aceto-2-hydroxybutanoate + CO2 (R08648, EC 2.2.1.6). Catalysed by acetolactate synthase I/III small subunit: TIRI35C_1735.

## Other genes on the map
* TIRI35C_0605: Alanine aminotransferase [K28204; EC 2.6.1.-]
